Organism: Zea mays ver5

Inferred computationally, by protein orthology, from the curated rice pathway; names of forms and residue numbers follow that pathway's proteins.

Steps:

1. a fatty acid+coenzyme A+ATP->a fatty acyl CoA+diphosphate+AMP
Reaction: a fatty acid + CoA-SH + ATP => FACoA + PPi + AMP
Location: cytosol
Catalyst: Long-chain-fatty-acid--CoA ligase., long-chain fatty acid-CoA ligase activity (EC 6.2.1.3)
Where:
  a fatty acid = fatty acid
  CoA-SH = coenzyme A(4-)
  FACoA = fatty acyl-CoA(4-)
  Long-chain-fatty-acid--CoA ligase. = any of Zm00001eb407800, Homologues of Long-chain-fatty-acid--CoA ligase (LOC_OS05G25310.1)
  Homologues of Long-chain-fatty-acid--CoA ligase (LOC_OS05G25310.1) = any of Zm00001eb093590, Zm00001eb195860

Genes (3): Zm00001eb093590, Zm00001eb195860, Zm00001eb407800

Name of the pathway: Acyl-CoA synthetase pathway
Plant Reactome R-ZMY-1119623

Part of: Fatty acid and lipid metabolism